A KEGG organism pathway
Organism: Terriglobus saanensis (Prokaryotes > Bacteria > Acidobacteriota > Terriglobus)
The steps and any description are KEGG's general ones. This genome's genes are matched to them by orthology.

Reaction sequence 1:
1. L-Valine <=> 3-Methyl-2-oxobutanoic acid. L-Valine + 2-Oxoglutarate <=> 3-Methyl-2-oxobutanoic acid + L-Glutamate (R01214, EC 2.6.1.42). Catalysed by branched-chain amino acid aminotransferase: AciPR4_3164.
2. 3-Methyl-2-oxobutanoic acid => 2-Dehydropantoate. 5,10-Methylenetetrahydrofolate + 3-Methyl-2-oxobutanoic acid + H2O <=> Tetrahydrofolate + 2-Dehydropantoate (R01226, EC 2.1.2.11). Catalysed by 3-methyl-2-oxobutanoate hydroxymethyltransferase: AciPR4_0216.
3. 2-Dehydropantoate <=> (R)-Pantoate. (R)-Pantoate + NADP+ <=> 2-Dehydropantoate + NADPH + H+ (R02472, EC 1.1.1.169). Catalysed by 2-dehydropantoate 2-reductase: AciPR4_4211.
4. New starting compound: L-Aspartate => beta-Alanine. L-Aspartate <=> beta-Alanine + CO2 (R00489, EC 4.1.1.11). Catalysed by aspartate 1-decarboxylase: AciPR4_0219.
5. (R)-Pantoate + beta-Alanine => Pantothenate. ATP + (R)-Pantoate + beta-Alanine <=> AMP + Diphosphate + Pantothenate (R02473, EC 6.3.2.1). Catalysed by pantoate--beta-alanine ligase: AciPR4_0217.

Reaction sequence 2:
1. Pantothenate => D-4'-Phosphopantothenate. ATP + Pantothenate <=> ADP + D-4'-Phosphopantothenate (R03018, EC 2.7.1.33). Catalysed by type III pantothenate kinase: AciPR4_0522.
2. D-4'-Phosphopantothenate => (R)-4'-Phosphopantothenoyl-L-cysteine. CTP + D-4'-Phosphopantothenate + L-Cysteine <=> CMP + Diphosphate + (R)-4'-Phosphopantothenoyl-L-cysteine (R04231, EC 6.3.2.5). Catalysed by phosphopantothenoylcysteine decarboxylase / phosphopantothenate---cysteine ligase: AciPR4_0218.
3. (R)-4'-Phosphopantothenoyl-L-cysteine => Pantetheine 4'-phosphate. (R)-4'-Phosphopantothenoyl-L-cysteine <=> Pantetheine 4'-phosphate + CO2 (R03269, EC 4.1.1.36). Catalysed by phosphopantothenoylcysteine decarboxylase / phosphopantothenate---cysteine ligase: AciPR4_0218.
4. Pantetheine 4'-phosphate <=> Dephospho-CoA. ATP + Pantetheine 4'-phosphate <=> Diphosphate + Dephospho-CoA (R03035, EC 2.7.7.3). Catalysed by pantetheine-phosphate adenylyltransferase: AciPR4_0698.
5. Dephospho-CoA => CoA. ATP + Dephospho-CoA <=> ADP + CoA (R00130, EC 2.7.1.24). Catalysed by dephospho-CoA kinase: AciPR4_0502.

Further reactions:
  Pantetheine 4'-phosphate <=> Dephospho-CoA. Dephospho-CoA + H2O <=> Pantetheine 4'-phosphate + AMP (R03036, EC 3.6.1.9). Catalysed by nucleoside triphosphate diphosphatase: AciPR4_1410.
  CoA + Apo-[acyl-carrier protein] => Acyl-carrier protein + Adenosine 3',5'-bisphosphate. CoA + Apo-[acyl-carrier protein] <=> Adenosine 3',5'-bisphosphate + Acyl-carrier protein (R01625, EC 2.7.8.7). Catalysed by holo-[acyl-carrier protein] synthase: AciPR4_0762.
  Pyruvate => (S)-2-Acetolactate. (S)-2-Acetolactate + CO2 <=> 2 Pyruvate (R00226, EC 2.2.1.6). Catalysed by acetolactate synthase I/II/III large subunit: AciPR4_1131, AciPR4_1478; acetolactate synthase I/III small subunit: AciPR4_1130.
  (S)-2-Acetolactate => (R)-2,3-Dihydroxy-3-methylbutanoate. (R)-2,3-Dihydroxy-3-methylbutanoate + NADP+ <=> (S)-2-Acetolactate + NADPH + H+ (R04439, EC 1.1.1.86). Catalysed by ketol-acid reductoisomerase: AciPR4_1129.
  (R)-2,3-Dihydroxy-3-methylbutanoate => 3-Methyl-2-oxobutanoic acid. (R)-2,3-Dihydroxy-3-methylbutanoate <=> 3-Methyl-2-oxobutanoic acid + H2O (R04441, EC 4.2.1.9). Catalysed by dihydroxy-acid dehydratase: AciPR4_1132.
  Pantetheine => Pantetheine 4'-phosphate. ATP + Pantetheine <=> ADP + Pantetheine 4'-phosphate (R02971, EC 2.7.1.33). Catalysed by type III pantothenate kinase: AciPR4_0522.
  N-((R)-Pantothenoyl)-L-cysteine => (R)-4'-Phosphopantothenoyl-L-cysteine. ATP + N-((R)-Pantothenoyl)-L-cysteine <=> ADP + (R)-4'-Phosphopantothenoyl-L-cysteine (R04391, EC 2.7.1.33). Catalysed by type III pantothenate kinase: AciPR4_0522.

The pathway described above: Pantothenate and CoA biosynthesis - Terriglobus saanensis
KEGG pathway tsa00770
Class: Metabolism > Metabolism of cofactors and vitamins

Modules complete in this genome:
  Valine/isoleucine biosynthesis, pyruvate => valine / 2-oxobutanoate => isoleucine (M00019)
  Pantothenate biosynthesis, valine/L-aspartate => pantothenate (M00119)
  Coenzyme A biosynthesis, pantothenate => CoA (M00120)
